# Vesicle trafficking > ER export trafficking

Organism: Amborella trichopoda
Source: MapMan bin assignment (PLAZA 5.0)

Vesicle trafficking > ER export trafficking > Coat protein II (COPII) coatomer machinery (15):
- ATR0057G059
- ATR0057G085
- ATR0057G108
- ATR0307G005
- ATR0579G172
- ATR0580G456
- ATR0602G181
- ATR0665G447
- ATR0684G097
- ATR0693G164
- ATR0693G247
- ATR0751G054
- ATR0772G101
- ATR0829G154
- ATR1136G050

Vesicle trafficking > ER export trafficking > protein cargo receptor activities (6):
- ATR0605G019
- ATR0665G231
- ATR0810G201
- ATR0751G132
- ATR0564G126
- ATR0193G019

Vesicle trafficking > ER export trafficking > vesicle tethering (9):
ATR0109G002 ATR0138G017 ATR0350G001 ATR0564G175 ATR0609G026 ATR0626G208 ATR0724G032 ATR0785G001 ATR1011G001

Identifier: 22.1
Parent bin: Vesicle trafficking
Child terms with annotated genes: Vesicle trafficking > ER export trafficking > Coat protein II (COPII) coatomer machinery (15); Vesicle trafficking > ER export trafficking > protein cargo receptor activities (6); Vesicle trafficking > ER export trafficking > vesicle tethering (9)
